One subsystem of EMBL GEMs Streptosporangium roseum DSM 43021, a genome-scale metabolic model of Streptosporangium roseum DSM 43021: 21 reactions and 21 genes.
The model file names no subsystems; reactions are grouped by the subsystem or pathway that their identifiers have in BiGG, VMH, KEGG or MetaCyc, so a group may be only a fragment of its pathway.

1. 3-hydroxyisobutyryl-CoA hydrolase, EC 3.1.2.4
   H2O + (S)-3-Hydroxyisobutyryl-CoA -> CoA + H+ + 3-Hydroxy-2-methylpropanoate  (cytosol)

2. 3-hydroxyisobutyrate dehydrogenase, EC 1.1.1.35
   NAD+ + 3-Hydroxy-2-methylpropanoate -> H+ + NADH + (S)-Methylmalonate semialdehyde  (cytosol)

3. Acetolactate synthase, EC 2.2.1.6
   H+ + 2 Pyruvate -> (S)-2-Acetolactate + CO2  (cytosol)
   Genes: (WP_012894443.1 and WP_012894690.1) or (WP_012894443.1 and WP_081453322.1)

4. Ketol-acid reductoisomerase (2,3-dihydroxy-3-methylbutanoate), EC 1.1.1.86
   (R)-2,3-Dihydroxy-3-methylbutanoate + NADP+ <-> (S)-2-Acetolactate + H+ + NADPH  (cytosol)
   Genes: WP_043657831.1

5. Acyl CoA dehydrogenase  isobutyryl CoA, EC 1.3.99.2
   O2 + 2 Isobutyryl-CoA -> 2 H2O + 2 2-Methylprop-2-enoyl-CoA  (cytosol)
   Genes: WP_012893047.1 or WP_086012380.1

6. Dihydroxy-acid dehydratase (2,3-dihydroxy-3-methylbutanoate), EC 4.2.1.9
   (R)-2,3-Dihydroxy-3-methylbutanoate -> 3-Methyl-2-oxobutanoate + H2O  (cytosol)
   Genes: WP_012893749.1 or WP_012894104.1

7. 2-isopropylmalate synthase, EC 2.3.3.13
   3-Methyl-2-oxobutanoate + Acetyl-CoA + H2O -> 3-Carboxy-3-hydroxy-4-methylpentanoate + CoA + H+  (cytosol)
   Genes: WP_012889036.1 or WP_012890457.1 or WP_012894423.1

8. 2-isopropylmalate hydratase, EC 4.2.1.33
   2-Isopropylmaleate + H2O <-> 3-Carboxy-3-hydroxy-4-methylpentanoate  (cytosol)
   Genes: WP_012894402.1 and WP_012894403.1

9. Valine dehydrogenase, EC 1.4.1.23, 1.4.1.9
   H2O + NAD+ + L-Valine <-> 3-Methyl-2-oxobutanoate + H+ + NADH + Ammonium  (cytosol)
   Genes: WP_012895353.1

10. Valine transaminase, EC 2.6.1.6
   2-Oxoglutarate + L-Valine <-> 3-Methyl-2-oxobutanoate + L-Glutamate  (cytosol)
   Genes: WP_012892098.1 or WP_012894426.1 or WP_043657020.1

11. Isoleucine transaminase, EC 2.6.1.42
   2-Oxoglutarate + L-Isoleucine <-> (S)-3-Methyl-2-oxopentanoate + L-Glutamate  (cytosol)
   Genes: WP_012892098.1 or WP_012894426.1 or WP_043657020.1

12. Leucine transaminase, EC 2.6.1.67
   2-Oxoglutarate + L-Leucine <-> 4-Methyl-2-oxopentanoate + L-Glutamate  (cytosol)
   Genes: WP_012894426.1 or WP_043657020.1

13. Leucine transaminase (irreversible), EC 2.6.1.67
   4-Methyl-2-oxopentanoate + L-Glutamate -> 2-Oxoglutarate + L-Leucine  (cytosol)
   Genes: WP_012892098.1

14. L leucine dehydrogenase, EC 1.4.1.9
   H2O + L-Leucine + NAD+ <-> 4-Methyl-2-oxopentanoate + H+ + NADH + Ammonium  (cytosol)
   Genes: WP_012895353.1

15. 3-isopropylmalate dehydrogenase, EC 1.1.1.85
   3-Carboxy-2-hydroxy-4-methylpentanoate + NAD+ -> 3-Carboxy-4-methyl-2-oxopentanoate + H+ + NADH  (cytosol)
   Genes: WP_012894427.1

16. 2-Oxo-4-methyl-3-carboxypentanoate decarboxylation, EC 1.1.1.85
   3-Carboxy-4-methyl-2-oxopentanoate + H+ -> 4-Methyl-2-oxopentanoate + CO2  (cytosol)
   Genes: none (spontaneous)

17. 3-isopropylmalate dehydratase, EC 4.2.1.33
   3-Carboxy-2-hydroxy-4-methylpentanoate <-> 2-Isopropylmaleate + H2O  (cytosol)
   Genes: WP_012894402.1 and WP_012894403.1

18. L-threonine deaminase, EC 4.3.1.19
   L-Threonine -> 2-Oxobutanoate + Ammonium  (cytosol)
   Genes: WP_012890767.1 or WP_012891169.1 or WP_012894918.1

19. 2-aceto-2-hydroxybutanoate synthase, EC 2.2.1.6
   2-Oxobutanoate + H+ + Pyruvate -> (S)-2-Aceto-2-hydroxybutanoate + CO2  (cytosol)

20. Ketol-acid reductoisomerase (2-Acetolactate), EC 1.1.1.86
   (S)-2-Aceto-2-hydroxybutanoate + H+ + NADPH <-> (R)-2,3-Dihydroxy-3-methylpentanoate + NADP+  (cytosol)
   Genes: WP_043657831.1

21. Dihydroxy-acid dehydratase (2,3-dihydroxy-3-methylpentanoate), EC 4.2.1.9
   (R)-2,3-Dihydroxy-3-methylpentanoate -> (S)-3-Methyl-2-oxopentanoate + H2O  (cytosol)
   Genes: WP_012893749.1 or WP_012894104.1

Genes: WP_012894443.1, WP_012894690.1, WP_081453322.1, WP_012893047.1, WP_086012380.1, WP_012893749.1, WP_012894104.1, WP_012892098.1, WP_012894426.1, WP_043657020.1, WP_012894427.1, WP_012894402.1, WP_012894403.1, WP_012889036.1, WP_012890457.1, WP_012894423.1, WP_043657831.1, WP_012895353.1, WP_012890767.1, WP_012891169.1, WP_012894918.1

Subsystem: Valine, leucine, and isoleucine metabolism